Organism: Aspergillus steynii IBT 23096. Proteins placed by automatic annotation (unreviewed entries).

Sub-pathway: NAD(+) from nicotinamide D-ribonucleotide
Step 1 of 1: nicotinamide-nucleotide adenylyltransferase (EC 2.7.7.1). Genes: P170DRAFT_442545 (A0A2I2GNJ3)
  beta-nicotinamide D-ribonucleotide + ATP + H(+) = diphosphate + NAD(+) [RHEA:21360]

Sub-pathway: nicotinate D-ribonucleotide from nicotinate
Step 1 of 1: nicotinate phosphoribosyltransferase (EC 6.3.4.21). Genes: P170DRAFT_384786 (A0A2I2G9S9)
  5-phospho-alpha-D-ribose 1-diphosphate + nicotinate + ATP + H2O = nicotinate beta-D-ribonucleotide + ADP + phosphate + diphosphate [RHEA:36163]

Sub-pathway: quinolinate from L-kynurenine
Step 1 of 3: kynurenine 3-monooxygenase (EC 1.14.13.9). Genes: BNA4 (P170DRAFT_439230, A0A2I2FXX2)
  L-kynurenine + NADPH + O2 + H(+) = 3-hydroxy-L-kynurenine + NADP(+) + H2O [RHEA:20545]
Step 2 of 3: kynureninase (EC 3.7.1.3). Genes: BNA5 (P170DRAFT_398583, A0A2I2GPK6)
  L-kynurenine + H2O = anthranilate + L-alanine + H(+) [RHEA:16813]
  3-hydroxy-L-kynurenine + H2O = 3-hydroxyanthranilate + L-alanine + H(+) [RHEA:25143]
Step 2 of 3: kynureninase (EC 3.7.1.3). Genes: BNA5 (P170DRAFT_465534, A0A2I2G599)
  3-hydroxy-L-kynurenine + H2O = 3-hydroxyanthranilate + L-alanine + H(+) [RHEA:25143]
  L-kynurenine + H2O = anthranilate + L-alanine + H(+) [RHEA:16813]

Sub-pathway: nicotinate D-ribonucleotide from quinolinate
Step 1 of 1: nicotinate-nucleotide diphosphorylase (carboxylating) (EC 2.4.2.19). Genes: P170DRAFT_443867 (A0A2I2GFV8)
  nicotinate beta-D-ribonucleotide + CO2 + diphosphate = quinolinate + 5-phospho-alpha-D-ribose 1-diphosphate + 2 H(+) [RHEA:12733]

Sub-pathway: deamido-NAD(+) from nicotinate D-ribonucleotide
Step 1 of 1: nicotinate-nucleotide adenylyltransferase (EC 2.7.7.18); nicotinamide-nucleotide adenylyltransferase (EC 2.7.7.1). Genes: P170DRAFT_461238 (A0A2I2GR32)
  nicotinate beta-D-ribonucleotide + ATP + H(+) = deamido-NAD(+) + diphosphate [RHEA:22860]
  beta-nicotinamide D-ribonucleotide + ATP + H(+) = diphosphate + NAD(+) [RHEA:21360]

Sub-pathway: NAD(+) from deamido-NAD(+) (L-Gln route)
Step 1 of 1: NAD(+) synthase (glutamine-hydrolyzing) (EC 6.3.5.1). Genes: P170DRAFT_433810 (A0A2I2GG98)
  deamido-NAD(+) + L-glutamine + ATP + H2O = L-glutamate + AMP + diphosphate + NAD(+) + H(+) [RHEA:24384]

Pathway: NAD(+) biosynthesis (cofactor biosynthesis) in Aspergillus steynii IBT 23096.
